Gut microbiome atlas model msp_0515: Lipopolysaccharide biosynthesis
Organism: unclassified Clostridium (metagenomic species pangenome msp_0515)
4 reactions.
The model file names no subsystems; reactions are grouped by the subsystem or pathway that their identifiers have in BiGG, VMH, KEGG or MetaCyc, so a group may be only a fragment of its pathway.

reaction | equation | compartment | EC | gene rule | PMID
2-Dehydro-3-deoxy-D-octonate-8-phosphate | H2O + Phosphoenolpyruvate + D-Arabinose5-phosphate -> Phosphate + H+ + 3-Deoxy-D-manno-octulosonate8-phosphate | cytosol | 2.5.1.55, 4.1.2.16 | - | -
ATP:2,3,2',3'-tetrakis(3-hydroxytetradecanoyl)-D-glucosaminyl-beta- | ATP + Lipid A disaccharide -> ADP + Lipid IV(A) | cytosol | 2.7.1.130 | - | -
D-glycero-D-manno-heptose 1,7-bisphosphate phosphatase | H2O + D-Glycero-D-manno-heptose1-7-bisphosphate -> Phosphate + H+ + D-Glycero-D-manno-heptose1-phosphate | cytosol | 3.1.-.- | - | -
UDP-3-O-(3-hydroxymyristoyl)glucosamine acyltransferase | UDP-3-O-(beta-hydroxymyristoyl)-D-glucosamine + HMA -> H+ + UDP-2,3-bis(3-hydroxytetradecanoyl)glucosamine + ACP | cytosol | 2.3.1.- | - | -